Ribosome - Sphaerotilus sulfidivorans
KEGG pathway snn03010
Organism: Sphaerotilus sulfidivorans (Prokaryotes > Bacteria > Betaproteobacteria > Sphaerotilus)
Projected from a reference pathway through KEGG orthologs, so not all of it need apply to this organism.
Class: Genetic Information Processing > Translation

[Genes]
EWH46_03585: 30S ribosomal protein S1 [K02945]
rpsB (EWH46_06865): 30S ribosomal protein S2 [K02967]
EWH46_01360: 30S ribosomal protein S3 [K02982]
EWH46_15460: 30S ribosomal protein S4 [K02986]
EWH46_15500: 30S ribosomal protein S5 [K02988]
EWH46_06965: 30S ribosomal protein S6 [K02990]
EWH46_15385: 30S ribosomal protein S7 [K02992]
EWH46_15515: 30S ribosomal protein S8 [K02994]
EWH46_14045: 30S ribosomal protein S9 [K02996]
EWH46_15400: 30S ribosomal protein S10 [K02946]
EWH46_15465: 30S ribosomal protein S11 [K02948]
EWH46_15380: 30S ribosomal protein S12 [K02950]
EWH46_15470: 30S ribosomal protein S13 [K02952]
EWH46_15520: 30S ribosomal protein S14 [K02954]
EWH46_10910: 30S ribosomal protein S15 [K02956]
EWH46_03065: 30S ribosomal protein S16 [K02959]
EWH46_01375: 30S ribosomal protein S17 [K02961]
rpsR (EWH46_06975): 30S ribosomal protein S18 [K02963]
EWH46_01350: 30S ribosomal protein S19 [K02965]
EWH46_03005: 30S ribosomal protein S20 [K02968]
EWH46_06205: 30S ribosomal protein S21 [K02970]
EWH46_00885: 50S ribosomal protein L1 [K02863]
EWH46_01345: 50S ribosomal protein L2 [K02886]
EWH46_01330: 50S ribosomal protein L3 [K02906]
EWH46_01335: 50S ribosomal protein L4 [K02926]
EWH46_15525: 50S ribosomal protein L5 [K02931]
EWH46_15510: 50S ribosomal protein L6 [K02933]
EWH46_00895: 50S ribosomal protein L7/L12 [K02935]
EWH46_06980: 50S ribosomal protein L9 [K02939]
EWH46_00890: 50S ribosomal protein L10 [K02864]
rplK (EWH46_00880): 50S ribosomal protein L11 [K02867]
EWH46_14050: 50S ribosomal protein L13 [K02871]
EWH46_15535: 50S ribosomal protein L14 [K02874]
EWH46_15490: 50S ribosomal protein L15 [K02876]
EWH46_01365: 50S ribosomal protein L16 [K02878]
EWH46_15450: 50S ribosomal protein L17 [K02879]
EWH46_15505: 50S ribosomal protein L18 [K02881]
EWH46_03080: 50S ribosomal protein L19 [K02884]
EWH46_08345: 50S ribosomal protein L20 [K02887]
rplU (EWH46_04680): 50S ribosomal protein L21 [K02888]
EWH46_01355: 50S ribosomal protein L22 [K02890]
EWH46_01340: 50S ribosomal protein L23 [K02892]
EWH46_15530: 50S ribosomal protein L24 [K02895]
EWH46_02460: 50S ribosomal protein L25/general stress protein Ctc [K02897]
EWH46_04685: 50S ribosomal protein L27 [K02899]
EWH46_13130: 50S ribosomal protein L28 [K02902]
EWH46_01370: 50S ribosomal protein L29 [K02904]
EWH46_15495: 50S ribosomal protein L30 [K02907]
EWH46_07040: type B 50S ribosomal protein L31 [K02909]
EWH46_14240: 50S ribosomal protein L32 [K02911]
rpmG (EWH46_13135): 50S ribosomal protein L33 [K02913]
rpmH (EWH46_16125): 50S ribosomal protein L34 [K02914]
EWH46_08340: 50S ribosomal protein L35 [K02916]
EWH46_15475: 50S ribosomal protein L36 [K02919]
EWH46_13470: 16S ribosomal RNA [K01977]
EWH46_18065: 16S ribosomal RNA [K01977]
EWH46_18090: 16S ribosomal RNA [K01977]
EWH46_18115: 16S ribosomal RNA [K01977]
EWH46_18105: 23S ribosomal RNA [K01980]
EWH46_00225: 23S ribosomal RNA [K01980]
EWH46_13455: 23S ribosomal RNA [K01980]
EWH46_18080: 23S ribosomal RNA [K01980]
rrf (EWH46_00230): 5S ribosomal RNA [K01985]
rrf (EWH46_13450): 5S ribosomal RNA [K01985]
rrf (EWH46_18085): 5S ribosomal RNA [K01985]
rrf (EWH46_18110): 5S ribosomal RNA [K01985]
